Carbohydrate-active enzymes of one genome, by CAZy family (locus or protein name [GenBank protein]).
Glycoside Hydrolases (GH) in 40 proteins; GlycosylTransferases (GT) in 33 proteins; Polysaccharide Lyases (PL) in 1 proteins; Carbohydrate Esterases (CE) in 3 proteins; Carbohydrate-Binding Modules (CBM) in 5 proteins

GH1 (6): MUB19_13965 [UUV91926.1]; MUB19_14885 [UUV92100.1]; MUB19_06045 [UUV93202.1]; MUB19_09630 [UUV91121.1]; MUB19_11315 [UUV91432.1]; MUB19_13595 [UUV91856.1]
GH3 (1): MUB19_03710 [UUV92797.1]
GH4 (1): MUB19_13705 [UUV91877.1]
GH13 (6): MUB19_02275 [UUV93553.1]; MUB19_03355 (TreC) [UUV92728.1]; MUB19_10585 [UUV91293.1]; MUB19_10935 [UUV91359.1]; MUB19_13660 [UUV91868.1]; MUB19_05360 [UUV93074.1]
GH20 (1): MUB19_01455 [UUV92391.1]
GH25 (2): MUB19_05915 [UUV93177.1]; MUB19_10425 [UUV91262.1]
GH25+CBM50 (2): MUB19_02200 [UUV92528.1]; MUB19_06475 [UUV93284.1]
GH29 (3): MUB19_09820 [UUV91156.1]; MUB19_14110 [UUV91955.1]; MUB19_13565 [UUV91850.1]
GH31 (2): MUB19_15165 [UUV93636.1]; MUB19_02265 [UUV92540.1]
GH32 (2): MUB19_10945 [UUV91361.1]; MUB19_02125 [UUV92514.1]
GH35 (1): MUB19_01480 [UUV92395.1]
GH36 (2): MUB19_05645 [UUV93127.1]; MUB19_10845 [UUV91342.1]
GH38 (1): MUB19_13610 [UUV91859.1]
GH65 (1): MUB19_05370 [UUV93076.1]
GH73 (1): MUB19_06100 [UUV93213.1]
GH125 (1): MUB19_13605 [UUV91858.1]
GH170 (3): MUB19_10825 [UUV91338.1]; MUB19_15110 [UUV93674.1]; MUB19_14495 [UUV92030.1]
GHnc (2): MUB19_02845 [UUV92642.1]; MUB19_00145 [UUV92142.1]
GT2 (10): MUB19_10680 [UUV91310.1]; MUB19_10445 [UUV91266.1]; MUB19_10465 [UUV91270.1]; MUB19_06070 [UUV93207.1]; MUB19_05995 [UUV93192.1]; MUB19_10705 [UUV91315.1]; MUB19_03540 [UUV92764.1]; MUB19_13685 [UUV91873.1]; MUB19_03745 [UUV92804.1]; MUB19_01285 [UUV92360.1]
GT4 (12): MUB19_10715 [UUV91317.1]; MUB19_06505 [UUV93290.1]; MUB19_08465 [UUV90897.1]; MUB19_14700 [UUV92068.1]; MUB19_08480 [UUV90900.1]; MUB19_10435 [UUV91264.1]; MUB19_04935 [UUV92994.1]; MUB19_04940 [UUV92995.1]; MUB19_04560 [UUV92931.1]; MUB19_04565 [UUV92932.1]; MUB19_10710 [UUV91316.1]; MUB19_08475 [UUV90899.1]
GT5 (1): MUB19_10595 (GlgA) [UUV91295.1]
GT8 (2): MUB19_05630 [UUV93124.1]; MUB19_05635 [UUV93125.1]
GT28 (1): MUB19_07165 (MurG) [UUV93418.1]
GT32 (1): MUB19_10690 [UUV91312.1]
GT35 (1): MUB19_10590 [UUV91294.1]
GT51 (3): MUB19_04315 [UUV92911.1]; MUB19_09370 [UUV91070.1]; MUB19_08170 [UUV90841.1]
GT119 (2): MUB19_07365 [UUV93581.1]; MUB19_06705 [UUV93328.1]
PL8 (1): MUB19_13715 [UUV91879.1]
CE4 (1): MUB19_10410 [UUV91259.1]
CE9 (2): MUB19_09770 (NagA) [UUV91147.1]; MUB19_01475 (NagA) [UUV92394.1]
CBM34+GH13 (1): MUB19_05365 [UUV93075.1]
CBM48+GH13 (1): MUB19_10610 (GlgB) [UUV91298.1]
CBM50 (1): MUB19_07645 [UUV93512.1]

This is Lacticaseibacillus paracasei VHProbi F11.